Organism: Dyella japonica A8. Proteins placed by automatic annotation (unreviewed entries).

Member: alpha,alpha-trehalose-phosphate synthase (UDP-forming) (EC 2.4.1.15). Genes: HY57_06960 (A0A075JYJ5)
  D-glucose 6-phosphate + UDP-alpha-D-glucose = alpha,alpha-trehalose 6-phosphate + UDP + H(+) [RHEA:18889]
Member: trehalose-phosphatase (EC 3.1.3.12). Genes: HY57_06970 (A0A075JY62)
  alpha,alpha-trehalose 6-phosphate + H2O = alpha,alpha-trehalose + phosphate [RHEA:23420]

Pathway: trehalose biosynthesis (glycan biosynthesis) in Dyella japonica A8.
